Pyruvate fermentation to lactate in Micropruina glycogenica

Class: Fermentation. Proteins placed by automatic annotation (unreviewed entries).

Sub-pathway: (S)-lactate from pyruvate
Step 1 of 1: L-lactate dehydrogenase (EC 1.1.1.27). Genes: ldh (MPLG2_0671, A0A2N9JC59)
  (S)-lactate + NAD(+) = pyruvate + NADH + H(+) [RHEA:23444]
